L-tryptophan degradation via kynurenine pathway in Pseudoduganella lurida

Class: Amino-acid degradation. Proteins placed by automatic annotation (unreviewed entries).

Sub-pathway: L-kynurenine from L-tryptophan
Step 1 of 2: tryptophan 2,3-dioxygenase (EC 1.13.11.11). Genes: kynA (IP91_02447, A0A562RC46)
  L-tryptophan + O2 = N-formyl-L-kynurenine [RHEA:24536]
